Organism: Eragrostis curvula
Source: MapMan bin assignment (PLAZA 5.0)

Genes assigned to this bin (2):
- EJB05_02672
- EJB05_02503

MapMan bin: Multi-process regulation > phosphatidylinositol and inositol phosphate system > degradation > inositol-polyphosphate 1-phosphatase (SAL)
Identifier: 27.5.2.3
Parent bin: Multi-process regulation > phosphatidylinositol and inositol phosphate system > degradation
